AGORA2 Kosakonia sacchari SP1: Nucleotide salvage pathway
Organism: Kosakonia sacchari SP1
4 reactions and 4 genes.
Reactions are grouped by the subsystem they have in other AGORA2 strains.

- Adenine + 5-Phospho-alpha-D-ribose 1-diphosphate -> AMP + Diphosphate in the cytoplasm. Adenine Phosphoribosyltransferase (EC 2.4.2.7, 2.4.2.8), encoded by apt [C813_RS40415].
- Guanine + 5-Phospho-alpha-D-ribose 1-diphosphate -> GMP + Diphosphate in the cytoplasm. Guanine Phosphoribosyltransferase (EC 2.4.2.22, 2.4.2.7, 2.4.2.8), encoded by hpt [C813_RS41915] or gpt [C813_RS41230].
- Hypoxanthine + 5-Phospho-alpha-D-ribose 1-diphosphate -> IMP + Diphosphate in the cytoplasm. Hypoxanthine Phosphoribosyltransferase (Hypoxanthine) (EC 2.4.2.8), encoded by hpt [C813_RS41915].
- 5-Phospho-alpha-D-ribose 1-diphosphate + uracil -> Diphosphate + UMP in the cytoplasm. uracil phosphoribosyltransferase (EC 2.4.2.9), encoded by upp [C813_RS29400] and unknown gene.